Organism: Oropetium thomaeum
Source: MapMan bin assignment (PLAZA 5.0)

Proton-translocating pyrophosphatase (6):
Ot_Chr1_gn30708 Ot_Chr1_gn31336 Ot_Chr2_g17347 Ot_Chr2_gn32480 Ot_Chr3_g22307 Ot_Chr5_g03006

Proton-translocating pyrophosphatase (1):
Ot_Chr9_gn39301

MapMan bin: Solute transport > primary active transport > VHP PPase family
Identifier: 24.1.4
Parent bin: Solute transport > primary active transport
Child terms with annotated genes: Solute transport > primary active transport > VHP PPase family > proton-translocating pyrophosphatase (VHP1) (6); Solute transport > primary active transport > VHP PPase family > proton-translocating pyrophosphatase (VHP2) (1)
